Pathway: Arginine biosynthesis - Candidatus Electrothrix communis
KEGG pathway ecom00220
Organism: Candidatus Electrothrix communis (Prokaryotes > Bacteria > Thermodesulfobacteriota > Electrothrix)
Genes are placed on KEGG's reference pathway by orthology. The organism may not use every step.
Class: Metabolism > Amino acid metabolism

[Ornithine biosynthesis, glutamate => ornithine (module M00028, complete in this genome)]
1) L-Glutamate => N-Acetyl-L-glutamate. Acetyl-CoA + L-Glutamate <=> CoA + N-Acetyl-L-glutamate (R00259, EC 2.3.1.1). Catalysed by amino-acid N-acetyltransferase: QTN59_10620; glutamate N-acetyltransferase / amino-acid N-acetyltransferase: argJ (QTN59_03865).
2) N-Acetyl-L-glutamate => N-Acetyl-L-glutamate 5-phosphate. ATP + N-Acetyl-L-glutamate <=> ADP + N-Acetyl-L-glutamate 5-phosphate (R02649, EC 2.7.2.8). Catalysed by acetylglutamate kinase: argB (QTN59_15815).
3) N-Acetyl-L-glutamate 5-phosphate => N-Acetyl-L-glutamate 5-semialdehyde. N-Acetyl-L-glutamate 5-semialdehyde + Orthophosphate + NADP+ <=> N-Acetyl-L-glutamate 5-phosphate + NADPH + H+ (R03443, EC 1.2.1.38). Catalysed by N-acetyl-gamma-glutamyl-phosphate reductase: argC (QTN59_19925).
4) N-Acetyl-L-glutamate 5-semialdehyde => N-Acetylornithine. N-Acetylornithine + 2-Oxoglutarate <=> N-Acetyl-L-glutamate 5-semialdehyde + L-Glutamate (R02283, EC 2.6.1.11). Catalysed by acetylornithine/N-succinyldiaminopimelate aminotransferase: QTN59_15810.
5) N-Acetylornithine <=> L-Ornithine. N-Acetylornithine + L-Glutamate <=> L-Ornithine + N-Acetyl-L-glutamate (R02282, EC 2.3.1.35). Catalysed by glutamate N-acetyltransferase / amino-acid N-acetyltransferase: argJ.

[Arginine biosynthesis, ornithine => arginine (module M00844, complete in this genome)]
1) Carbamoyl phosphate + L-Ornithine => L-Citrulline. Carbamoyl phosphate + L-Ornithine <=> Orthophosphate + L-Citrulline (R01398, EC 2.1.3.3). Catalysed by ornithine carbamoyltransferase: argF (QTN59_18275).
2) L-Citrulline + L-Aspartate => N-(L-Arginino)succinate. ATP + L-Citrulline + L-Aspartate <=> AMP + Diphosphate + N-(L-Arginino)succinate (R01954, EC 6.3.4.5). Catalysed by argininosuccinate synthase: QTN59_18270.
3) N-(L-Arginino)succinate => L-Arginine + Fumarate. N-(L-Arginino)succinate <=> Fumarate + L-Arginine (R01086, EC 4.3.2.1). Catalysed by argininosuccinate lyase: argH (QTN59_18260).

[Ornithine-ammonia cycle (module M00978, partly present)]
1) Ammonia => L-Glutamine. ATP + L-Glutamate + Ammonia <=> ADP + Orthophosphate + L-Glutamine (R00253, EC 6.3.1.2). Catalysed by glutamine synthetase: glnA (QTN59_17910).
2) L-Glutamine => Carbamoyl phosphate. 2 ATP + L-Glutamine + HCO3- + H2O <=> 2 ADP + Orthophosphate + L-Glutamate + Carbamoyl phosphate (R00575, EC 6.3.5.5). Catalysed by carbamoyl-phosphate synthase large subunit: carB (QTN59_05815); carbamoyl-phosphate synthase small subunit: carA (QTN59_05820).
3) Carbamoyl phosphate => L-Citrulline. Reaction R01398 (argF), as in step 1 of module M00844.
4) L-Citrulline => N-(L-Arginino)succinate. Reaction R01954 (QTN59_18270), as in step 2 of module M00844.
5) N-(L-Arginino)succinate => L-Arginine. Reaction R01086 (argH), as in step 3 of module M00844.
6) L-Arginine => CO2 + Ammonia. Reaction R13308. No gene is listed for this step.

[Further reactions]
- L-Glutamate <=> Ammonia. L-Glutamate + NAD+ + H2O <=> 2-Oxoglutarate + Ammonia + NADH + H+ (R00243, EC 1.4.1.3). Catalysed by glutamate dehydrogenase (NAD(P)+): QTN59_13710.
- L-Glutamate <=> Ammonia. L-Glutamate + NADP+ + H2O <=> 2-Oxoglutarate + Ammonia + NADPH + H+ (R00248, EC 1.4.1.3, 1.4.1.4). Catalysed by glutamate dehydrogenase (NAD(P)+): QTN59_13710; glutamate dehydrogenase (NADP+): gdhA (QTN59_04150).
- L-Glutamine => Ammonia. L-Glutamine + H2O <=> L-Glutamate + Ammonia (R00256, EC 6.3.5.5). Catalysed by carbamoyl-phosphate synthase large subunit: carB; carbamoyl-phosphate synthase small subunit: carA.
- 2-Oxoglutarate => L-Glutamate. L-Aspartate + 2-Oxoglutarate <=> Oxaloacetate + L-Glutamate (R00355, EC 2.6.1.1). Catalysed by aspartate aminotransferase: QTN59_19175; aspartate aminotransferase: QTN59_10365.

[Modules complete in this genome]
- Ornithine biosynthesis, glutamate => ornithine (M00028)
- Arginine biosynthesis, ornithine => arginine (M00844)
